Organism: Arcobacter arenosus. Proteins placed by automatic annotation (unreviewed entries).

Sub-pathway: GDP-L-fucose from GDP-alpha-D-mannose
Step 2 of 2: GDP-L-fucose synthase (EC 1.1.1.271). Genes: fcl (FDK22_11310, A0A5R8XYL3)
  GDP-beta-L-fucose + NADP(+) = GDP-4-dehydro-alpha-D-rhamnose + NADPH + H(+) [RHEA:18885]

Pathway: GDP-L-fucose biosynthesis via de novo pathway (nucleotide-sugar biosynthesis) in Arcobacter arenosus.
